Galactose metabolism in Sphingomonas crocodyli

Class: Carbohydrate metabolism. Proteins placed by automatic annotation (unreviewed entries).

Member: UDP-glucose 4-epimerase (EC 5.1.3.2). Genes: galE (EOD43_20020, A0A437LWA2), galE (EOD43_17575, A0A437LXJ2)
  UDP-alpha-D-glucose = UDP-alpha-D-galactose [RHEA:22168]
